Cobalamine/B12 biosynthesis in Massilistercora timonensis Marseille-P3756

Genome GCF_900312975.1 (Clostridia); 18 of 24 orthologous groups present.

- CysG, Uroporphyrinogen-III C-methyltransferase (COG0007; EC 2.1.1.107): C9996_RS03055 (WP_106788728.1, 510 aa)
- CobF, Precorrin-2 methylase (COG2243; EC 2.1.1.130): C9996_RS03165 (WP_106788749.1, 235 aa)
- CobJ, Precorrin-3B methylase (COG1010; EC 2.1.1.131): C9996_RS03150 (WP_106788746.1, 251 aa)
- CobM, Precorrin-4 methylase (COG2875; EC 2.1.1.133;EC 2.1.1.271): C9996_RS03160 (WP_106788748.1, 258 aa)
- CobK, Precorrin-6x reductase (COG2099; EC 1.3.1.54): C9996_RS03145 (WP_106788745.1, 678 aa)
- CobL, Precorrin-6B methylase 1 (COG2241; EC 2.1.1.132): C9996_RS03145 (WP_106788745.1, 678 aa)
- CobL, Precorrin-6B methylase 2 (COG2242; EC 2.1.1.132): C9996_RS03145 (WP_106788745.1, 678 aa)
- CobH, Precorrin-8X methylmutase CbiC/CobH (COG2082; EC 5.4.99.61): C9996_RS03095 (WP_106788736.1, 209 aa)
- CobB, Cobyrinic acid a,c-diamide synthase (COG1797; EC 6.3.5.9;EC6.3.5.11): C9996_RS03140 (WP_106788744.1, 452 aa)
- BtuR, ATP:corrinoid adenosyltransferase (COG2109; EC 2.5.1.17): C9996_RS09395 (WP_106789711.1, 174 aa)
- CobQ, Cobyric acid synthase (COG1492; EC 6.3.5.10): C9996_RS03100 (WP_106788737.1, 515 aa)
- CbiB, Cobalamin biosynthesis protein CobD/CbiB (COG1270; EC 6.3.1.10): C9996_RS03110 (WP_242973654.1, 302 aa)
- CobU, Adenosyl cobinamide kinase/adenosyl cobinamide phosphate guanylyltransferase (COG2087; EC 2.7.7.62;EC 2.7.1.156): C9996_RS03120 (WP_106788740.1, 128 aa), C9996_RS03130 (WP_106788742.1, 175 aa)
- CobS, Cobalamin synthase CobS (adenosylcobinamide-GDP ribazoletransferase) (COG0368; EC 2.7.8.26): C9996_RS03125 (WP_106788741.1, 262 aa)
- CbiK, Cobalamin biosynthesis protein CbiK, Co2+ chelatase (COG4822; EC 4.99.1.3): C9996_RS03075 (WP_106788732.1, 265 aa)
- CbiG, Cobalt-precorrin 5A hydrolase (COG2073; EC 3.7.1.12): C9996_RS03155 (WP_162298243.1, 350 aa)
- CbiD, Cobalt-precorrin-5B methyltransferase (COG1903; EC 2.1.1.195): C9996_RS03170 (WP_106788750.1, 388 aa)
- CobT, NaMN:DMB phosphoribosyltransferase (COG2038; EC 2.4.2.21): C9996_RS03135 (WP_106788743.1, 356 aa)
Not found in this genome: CobN (COG1429), CobT2 (COG4547), PduO (COG2096), CobY (COG2266), SirB (COG2138), CbiZ (COG1865)
